Organism: Floccifex porci. Proteins placed by automatic annotation (unreviewed entries).

Sub-pathway: UDP from UMP (UMPK route)
Step 1 of 1: UMP kinase (EC 2.7.4.22). Genes: pyrH (FYJ50_06940, A0A7X2N3N1)
  UMP + ATP = UDP + ADP [RHEA:24400]

Sub-pathway: CTP from UDP
Step 2 of 2: CTP synthase (glutamine hydrolyzing) (EC 6.3.4.2). Genes: pyrG (FYJ50_01165, A0A7X2T2U2)
  UTP + L-glutamine + ATP + H2O = CTP + L-glutamate + ADP + phosphate + 2 H(+) [RHEA:26426]
  L-glutamine + H2O = L-glutamate + NH4(+) [RHEA:15889]
  UTP + NH4(+) + ATP = CTP + ADP + phosphate + 2 H(+) [RHEA:16597]

Pathway: CTP biosynthesis via de novo pathway (pyrimidine metabolism) in Floccifex porci.
